Organism: Lotus japonicus
Source: MapMan bin assignment (MapMan store resource 543)

Genes assigned to this bin (2):
- lotjagi2g1v0263300_lc
- lotjagi3g1v0543900

MapMan bin: Redox homeostasis > tocopherol biosynthesis > gamma-tocopherol methyltransferase (VTE4/TMT)
Identifier: 10.6.6
Parent bin: Redox homeostasis > tocopherol biosynthesis
